Organism: Setaria italica
Source: MapMan bin assignment (PLAZA 5.0)

Genes assigned to this bin (2):
- Seita.9G544700
- Seita.9G229600

MapMan bin: Protein biosynthesis > ribosome biogenesis > large ribosomal subunit (LSU) > LSU proteome > component RPL21
Identifier: 17.1.2.1.21
Parent bin: Protein biosynthesis > ribosome biogenesis > large ribosomal subunit (LSU) > LSU proteome
